Adenosylcobalamin biosynthesis in Bhargavaea cecembensis DSE10

Class: Cofactor biosynthesis. Proteins placed by automatic annotation (unreviewed entries).

Sub-pathway: adenosylcobalamin from cob(II)yrinate a,c-diamide
Step 2 of 7: corrinoid adenosyltransferase (EC 2.5.1.17). Genes: yvqK (C772_02606, M7NA79)
  2 cob(II)yrinate a,c diamide + reduced [electron-transfer flavoprotein] + 2 ATP = 2 adenosylcob(III)yrinate a,c-diamide + 2 triphosphate + oxidized [electron-transfer flavoprotein] + 3 H(+) [RHEA:11528]
  2 cob(II)alamin + reduced [electron-transfer flavoprotein] + 2 ATP = 2 adenosylcob(III)alamin + 2 triphosphate + oxidized [electron-transfer flavoprotein] + 3 H(+) [RHEA:28671]
